Organism: Monosiga brevicollis. Proteins placed by automatic annotation (unreviewed entries).

Member: very-long-chain (3R)-3-hydroxyacyl-CoA dehydratase (EC 4.2.1.134). Genes: MONBRDRAFT_34801 (A9VE74)
  a very-long-chain (3R)-3-hydroxyacyl-CoA = a very-long-chain (2E)-enoyl-CoA + H2O [RHEA:45812]
Other members. Genes: MONBRDRAFT_37825 (A9V436)

Pathway: fatty acid biosynthesis (lipid metabolism) in Monosiga brevicollis.
